AGORA2 Lactobacillus antri DSM 16041: Butanoate metabolism
Organism: Lactobacillus antri DSM 16041
6 reactions and 6 genes.
Reactions are grouped by the subsystem they have in other AGORA2 strains.

- (S)-2-Acetolactate + H+ → (R)-Acetoin + CO2 in the cytoplasm. acetolactate decarboxylase (EC 4.1.1.5), encoded by 525309.3.peg.1116.
- R R 2 3 Butanediol + NAD+ ⇌ (R)-Acetoin + H+ + NADH in the cytoplasm. R R butanediol dehydrogenase (EC 1.1.1.4), encoded by 525309.3.peg.1289 or 525309.3.peg.26.
- Acetoacetyl-CoA + H+ + NADPH → (S)-3-hydroxybutanoyl-CoA(4-) + NADP+ in the cytoplasm. acetoacetyl-CoA reductase reversible, encoded by 525309.3.peg.344.
- (S,S)-2,3-Butanediol + NAD+ ⇌ (S)-Acetoin + H+ + NADH in the cytoplasm. (S,S)-Butane-2,3-diol:NAD+ oxidoreductase (EC 1.1.1.76), encoded by 525309.3.peg.379.
- H2O + NAD+ + Succinic semialdehyde ⇌ 2 H+ + NADH + Succinate in the cytoplasm. succinate-semialdehyde dehydrogenase (NAD), reversible (EC 1.2.1.16, 1.2.1.24), encoded by 525309.3.peg.1694.
- H2O + NADP+ + Succinic semialdehyde ⇌ 2 H+ + NADPH + Succinate in the cytoplasm. succinate-semialdehyde dehydrogenase (NADP), reversible (EC 1.2.1.16), encoded by 525309.3.peg.1694.